A KEGG organism pathway
Organism: Corynebacterium glutamicum ATCC 13032 (Bielefeld) (Prokaryotes > Bacteria > Actinomycetota > Corynebacterium)
Genes are placed on KEGG's reference pathway by orthology. The organism may not use every step.

Reaction sequence 1 (genes listed for only part of it):
1) Pimeloyl-[acyl-carrier protein] => 8-Amino-7-oxononanoate. Reaction R10124. No gene is listed for this step.
2) New starting compound: Pimeloyl-CoA => 8-Amino-7-oxononanoate. Reaction R03210. No gene is listed for this step.
3) 8-Amino-7-oxononanoate => 7,8-Diaminononanoate. S-Adenosyl-L-methionine + 8-Amino-7-oxononanoate <=> S-Adenosyl-4-methylthio-2-oxobutanoate + 7,8-Diaminononanoate (R03231, EC 2.6.1.62). Catalysed by adenosylmethionine---8-amino-7-oxononanoate aminotransferase: bioA (cg2885).
4) 7,8-Diaminononanoate => Dethiobiotin. ATP + 7,8-Diaminononanoate + CO2 <=> ADP + Orthophosphate + Dethiobiotin (R03182, EC 6.3.3.3). Catalysed by dethiobiotin synthetase: bioD (cg2886).
5) Dethiobiotin => Biotin. Dethiobiotin + Sulfur donor + 2 S-Adenosyl-L-methionine + 2 e- + 2 H+ <=> Biotin + 2 L-Methionine + 2 5'-Deoxyadenosine (R01078, EC 2.8.1.6). Catalysed by biotin synthase: bioB (cg0095).

Further reactions:
3-Ketoglutaryl-[acp] methyl ester => 3-Hydroxyglutaryl-[acp] methyl ester. 3-Ketoglutaryl-[acp] methyl ester + NADPH + H+ <=> 3-Hydroxyglutaryl-[acp] methyl ester + NADP+ (R10116, EC 1.1.1.100). Catalysed by 3-oxoacyl-[acyl-carrier protein] reductase: cg0825.
3-Ketopimeloyl-[acp] methyl ester => 3-Hydroxypimeloyl-[acp] methyl ester. 3-Ketopimeloyl-[acp] methyl ester + NADPH + H+ <=> 3-Hydroxypimeloyl-[acp] methyl ester + NADP+ (R10120, EC 1.1.1.100). Catalysed by 3-oxoacyl-[acyl-carrier protein] reductase: cg0825.
8-Amino-7-(carboxyamino)nonanoate => Dethiobiotin. 8-Amino-7-(carboxyamino)nonanoate + ATP <=> Dethiobiotin + ADP + Orthophosphate (R12934, EC 6.3.3.3). Catalysed by dethiobiotin synthetase: bioD.
Biotin => Biotinyl-5'-AMP. ATP + Biotin <=> Diphosphate + Biotinyl-5'-AMP (R01074, EC 6.3.4.15). Catalysed by BirA family transcriptional regulator, biotin operon repressor / biotin---[acetyl-CoA-carboxylase] ligase: birA (cg0814).
Biotinyl-5'-AMP => Holo-[carboxylase]. Biotinyl-5'-AMP + Apo-[carboxylase] <=> AMP + Holo-[carboxylase] (R05145, EC 6.3.4.15). Catalysed by BirA family transcriptional regulator, biotin operon repressor / biotin---[acetyl-CoA-carboxylase] ligase: birA.

This pathway is Biotin metabolism - Corynebacterium glutamicum ATCC 13032 (Bielefeld).
KEGG pathway cgb00780
Class: Metabolism > Metabolism of cofactors and vitamins
